Lipid IV(A) biosynthesis in Arundinibacter roseus

Class: Glycolipid biosynthesis. Proteins placed by automatic annotation (unreviewed entries).

Sub-pathway: lipid IV(A) from (3R)-3-hydroxytetradecanoyl-[acyl-carrier-protein] and UDP-N-acetyl-alpha-D-glucosamine
Step 2 of 6: UDP-3-O-acyl-N-acetylglucosamine deacetylase (EC 3.5.1.108); 3-hydroxyacyl-[acyl-carrier-protein] dehydratase (EC 4.2.1.59). Genes: lpxC (EZE20_19650, A0A4R4K2B3)
  a UDP-3-O-[(3R)-3-hydroxyacyl]-N-acetyl-alpha-D-glucosamine + H2O = a UDP-3-O-[(3R)-3-hydroxyacyl]-alpha-D-glucosamine + acetate [RHEA:67816]
  a (3R)-hydroxyacyl-[ACP] = a (2E)-enoyl-[ACP] + H2O [RHEA:13097]
Step 6 of 6: tetraacyldisaccharide 4'-kinase (EC 2.7.1.130). Genes: lpxK (EZE20_12865, A0A4R4KD07)
  a lipid A disaccharide + ATP = a lipid IVA + ADP + H(+) [RHEA:67840]
